A KEGG organism pathway
Organism: Prosopis cineraria (Eukaryotes > Plants > Eudicots > Pea family)
Derived from the reference map by orthology, which does not show that the pathway is active here.

Reaction sequence 1:
1. D-Fructose 6-phosphate => D-Glucosamine 6-phosphate. L-Glutamine + D-Fructose 6-phosphate <=> L-Glutamate + D-Glucosamine 6-phosphate (R00768, EC 2.6.1.16). Catalysed by glutamine---fructose-6-phosphate transaminase (isomerizing): 129288555.
2. D-Glucosamine 6-phosphate => N-Acetyl-D-glucosamine 6-phosphate. Acetyl-CoA + D-Glucosamine 6-phosphate <=> CoA + N-Acetyl-D-glucosamine 6-phosphate (R02058, EC 2.3.1.4). Catalysed by glucosamine-phosphate N-acetyltransferase: 129306249, 129299233.
3. N-Acetyl-D-glucosamine 6-phosphate <=> N-Acetyl-alpha-D-glucosamine 1-phosphate (R08193, EC 5.4.2.3). Catalysed by phosphoacetylglucosamine mutase: 129322211.
4. N-Acetyl-alpha-D-glucosamine 1-phosphate => UDP-N-acetyl-alpha-D-glucosamine. UTP + N-Acetyl-alpha-D-glucosamine 1-phosphate <=> Diphosphate + UDP-N-acetyl-alpha-D-glucosamine (R00416, EC 2.7.7.23). Catalysed by UDP-N-acetylglucosamine/UDP-N-acetylgalactosamine diphosphorylase: 129285269.

Reaction sequence 2:
1. alpha-D-Glucose => alpha-D-Glucose 6-phosphate. ATP + alpha-D-Glucose <=> ADP + alpha-D-Glucose 6-phosphate (R01786, EC 2.7.1.1). Catalysed by hexokinase: 129321262, 129301815, 129289476, 129303531.
2. alpha-D-Glucose 6-phosphate <=> D-Glucose 1-phosphate. D-Glucose 1-phosphate <=> alpha-D-Glucose 6-phosphate (R00959, EC 5.4.2.2). Catalysed by phosphoglucomutase: 129306839, 129311357, 129301575.
3. D-Glucose 1-phosphate <=> UDP-glucose. UTP + D-Glucose 1-phosphate <=> Diphosphate + UDP-glucose (R00289, EC 2.7.7.64, 2.7.7.9). Catalysed by UTP--glucose-1-phosphate uridylyltransferase: 129318281, 129299231, 129299938, 129303772, 129315530; UDP-sugar pyrophosphorylase: 129294265, 129304189.

Reaction sequence 3:
1. UDP-glucose => UDP-glucuronate. UDP-glucose + H2O + 2 NAD+ <=> UDP-glucuronate + 2 NADH + 2 H+ (R00286, EC 1.1.1.22). Catalysed by UDPglucose 6-dehydrogenase: 129306177, 129320063, 129323045, 129311376.
2. UDP-glucuronate => UDP-D-xylose. UDP-glucuronate <=> UDP-D-xylose + CO2 (R01384, EC 4.1.1.35). Catalysed by UDP-glucuronate decarboxylase: 129306334, 129312450, 129312451, 129303133, 129315974; UDP-apiose/xylose synthase: 129313262, 129315787.
3. UDP-D-xylose <=> UDP-L-arabinose. UDP-L-arabinose <=> UDP-D-xylose (R01473, EC 5.1.3.5). Catalysed by UDP-arabinose 4-epimerase: 129306315, 129296953.

Reaction sequence 4:
1. D-Mannose => D-Mannose 6-phosphate. ATP + D-Mannose <=> ADP + D-Mannose 6-phosphate (R01326, EC 2.7.1.1). Catalysed by hexokinase: 129321262, 129301815, 129289476, 129303531.
2. D-Mannose 6-phosphate <=> D-Mannose 1-phosphate (R01818, EC 5.4.2.8). Catalysed by phosphomannomutase: 129295354, 129309322.
3. D-Mannose 1-phosphate <=> GDP-mannose. GTP + D-Mannose 1-phosphate <=> Diphosphate + GDP-mannose (R00885, EC 2.7.7.13). Catalysed by mannose-1-phosphate guanylyltransferase: 129305191, 129308278, 129302876.

Reaction sequence 5:
1. L-Arabinose => beta-L-Arabinose 1-phosphate. ATP + L-Arabinose <=> ADP + beta-L-Arabinose 1-phosphate (R01754, EC 2.7.1.46). Catalysed by L-arabinokinase: 129294601, 129300935.
2. beta-L-Arabinose 1-phosphate <=> UDP-L-arabinose. UTP + beta-L-Arabinose 1-phosphate <=> Diphosphate + UDP-L-arabinose (R03077, EC 2.7.7.64). Catalysed by UDP-sugar pyrophosphorylase: 129294265, 129304189.

Reaction sequence 6:
1. myo-Inositol => D-Glucuronate. myo-Inositol + Oxygen <=> D-Glucuronate + H2O (R01184, EC 1.13.99.1). Catalysed by inositol oxygenase: 129286961, 129287552, 129293519.
2. D-Glucuronate => D-Glucuronate 1-phosphate. ATP + D-Glucuronate <=> ADP + D-Glucuronate 1-phosphate (R01476, EC 2.7.1.43). Catalysed by glucuronokinase: 129320058.
3. D-Glucuronate 1-phosphate <=> UDP-glucuronate. UTP + D-Glucuronate 1-phosphate <=> Diphosphate + UDP-glucuronate (R01381, EC 2.7.7.64). Catalysed by UDP-sugar pyrophosphorylase: 129294265, 129304189.

Reaction sequence 7:
1. L-Fucose => L-Fucose 1-phosphate. ATP + L-Fucose <=> ADP + L-Fucose 1-phosphate (R03161, EC 2.7.1.52). Catalysed by fucokinase / fucose-1-phosphate guanylyltransferase: 129291289.
2. L-Fucose 1-phosphate <=> GDP-L-fucose. GTP + L-Fucose 1-phosphate <=> Diphosphate + GDP-L-fucose (R01951, EC 2.7.7.30). Catalysed by fucokinase / fucose-1-phosphate guanylyltransferase: 129291289.

Further reactions:
N-Acetyl-alpha-D-galactosamine 1-phosphate <=> UDP-N-acetyl-D-galactosamine. UTP + N-Acetyl-alpha-D-galactosamine 1-phosphate <=> Diphosphate + UDP-N-acetyl-D-galactosamine (R10183, EC 2.7.7.83). Catalysed by UDP-N-acetylglucosamine/UDP-N-acetylgalactosamine diphosphorylase: 129285269.
D-Fructose 6-phosphate <=> D-Mannose 6-phosphate. D-Mannose 6-phosphate <=> D-Fructose 6-phosphate (R00772, EC 5.3.1.8). Catalysed by mannose-6-phosphate isomerase: 129293106, 129293626.
alpha-D-Galactose 1-phosphate <=> UDP-alpha-D-galactose. UDP-glucose + alpha-D-Galactose 1-phosphate <=> D-Glucose 1-phosphate + UDP-alpha-D-galactose (R00955, EC 2.7.7.12). Catalysed by UDPglucose--hexose-1-phosphate uridylyltransferase: 129306376.
UDP-glucuronate <=> UDP-D-galacturonate (R01385, EC 5.1.3.6). Catalysed by UDP-glucuronate 4-epimerase: 129308542, 129310017, 129310310, 129314649, 129288633.
UDP-glucose <=> UDP-alpha-D-galactose (R00291, EC 5.1.3.2). Catalysed by UDP-glucose 4-epimerase: 129305804, 129320351, 129321243, 129323010, 129285351, 129311711.
Chitin => N-Acetyl-D-glucosamine. Chitin + H2O <=> N-Acetyl-D-glucosamine + Chitin (R01206, EC 3.2.1.14). Catalysed by chitinase: 129291227, 129304963, 129292451, 129292452, 129292454, 129292456, 129292457, 129292459, 129292460, 129292461, 129292462, 129292463, 129292464, 129306175, 129318818, 129318855, 129292664, 129293376, 129293933, 129293986, 129307267, 129308463, 129321256, 129321419, 129296228, 129296283, 129296284, 129296287, 129309672, 129322489, 129322661, 129297653, 129297795, 129297797, 129310857, 129311044, 129311564, 129300594, 129286629, 129313778, 129314230, 129303093, 129289845, 129289849, 129303930, 129303940, 129304010, 129315653, 129315702, 129315763, 129317456; basic endochitinase B: 129321276, 129285704.
D-Glucosamine => D-Glucosamine 6-phosphate. ATP + D-Glucosamine <=> ADP + D-Glucosamine 6-phosphate (R01961, EC 2.7.1.1). Catalysed by hexokinase: 129321262, 129301815, 129289476, 129303531.
Chitin => Chitobiose. Chitin + H2O <=> Chitobiose + Chitin (R02334, EC 3.2.1.14). Catalysed by chitinase: 129291227, 129304963, 129292451, 129292452, 129292454, 129292456, 129292457, 129292459, 129292460, 129292461, 129292462, 129292463, 129292464, 129306175, 129318818, 129318855, 129292664, 129293376, 129293933, 129293986, 129307267, 129308463, 129321256, 129321419, 129296228, 129296283, 129296284, 129296287, 129309672, 129322489, 129322661, 129297653, 129297795, 129297797, 129310857, 129311044, 129311564, 129300594, 129286629, 129313778, 129314230, 129303093, 129289845, 129289849, 129303930, 129303940, 129304010, 129315653, 129315702, 129315763, 129317456; basic endochitinase B: 129321276, 129285704.
Chitobiose => N-Acetyl-D-glucosamine. Chitobiose + H2O <=> 2 N-Acetyl-D-glucosamine (R00022, EC 3.2.1.52). Catalysed by hexosaminidase: 129296711, 129299990, 129314141, 129317295.
alpha-D-Glucose 6-phosphate <=> beta-D-Fructose 6-phosphate (R02740, EC 5.3.1.9). Catalysed by glucose-6-phosphate isomerase: 129303771, 129315516.
alpha-D-Glucose 6-phosphate <=> D-Fructose 6-phosphate (R13199, EC 5.3.1.9). Catalysed by glucose-6-phosphate isomerase: 129303771, 129315516.
D-Glucose 1-phosphate <=> ADP-glucose. ATP + D-Glucose 1-phosphate <=> Diphosphate + ADP-glucose (R00948, EC 2.7.7.27). Catalysed by glucose-1-phosphate adenylyltransferase: 129292220, 129292855, 129318940, 129308609, 129285911, 129287133, 129301770, 129303807.
UDP-glucose => UDP-6-sulfoquinovose. UDP-glucose + Sulfite <=> UDP-6-sulfoquinovose + H2O (R05775, EC 3.13.1.1). Catalysed by UDP-sulfoquinovose synthase: 129304589.
UDP-glucuronate => UDP-apiose. UDP-glucuronate <=> UDP-apiose + CO2 (R01386). Catalysed by UDP-apiose/xylose synthase: 129313262, 129315787.
UDP-D-xylose => 1,4-beta-D-Xylan. UDP-D-xylose + 1,4-beta-D-Xylan <=> UDP + 1,4-beta-D-Xylan (R03928, EC 2.4.2.24). Catalysed by 1,4-beta-D-xylan synthase: 129306286.
1,4-beta-D-Xylan => D-Xylose. D-Xylose + 1,4-beta-D-Xylan <=> 1,4-beta-D-Xylan + H2O (R01433, EC 3.2.1.37). Catalysed by xylan 1,4-beta-xylosidase: 129287025, 129287309, 129304384.
UDP-L-arabinose <=> UDP-L-arabinofuranose (R09009, EC 5.4.99.30). Catalysed by reversibly glycosylated polypeptide / UDP-arabinopyranose mutase: 129305792, 129319723, 129307072, 129321676, 129310570.
Arabinan => L-Arabinose. Arabinan + H2O <=> Arabinan + L-Arabinose (R01762, EC 3.2.1.55). Catalysed by alpha-L-arabinofuranosidase: 129290997, 129291361, 129306135, 129292722, 129299606, 129286490, 129302555.
GDP-mannose <=> GDP-L-galactose (R00889, EC 5.1.3.18). Catalysed by GDP-D-mannose 3', 5'-epimerase: 129307171, 129284651.
GDP-mannose <=> GDP-L-gulose (R07672, EC 5.1.3.18). Catalysed by GDP-D-mannose 3', 5'-epimerase: 129307171, 129284651.
alpha-D-Galactose 1-phosphate <=> UDP-alpha-D-galactose. UTP + alpha-D-Galactose 1-phosphate <=> Diphosphate + UDP-alpha-D-galactose (R00502, EC 2.7.7.64). Catalysed by UDP-sugar pyrophosphorylase: 129294265, 129304189.
1-Phospho-alpha-D-galacturonate => D-Galacturonate. ATP + D-Galacturonate <=> ADP + 1-Phospho-alpha-D-galacturonate (R01980, EC 2.7.1.44). Catalysed by galacturonokinase: 129292913.
UDP-D-galacturonate => Pectin. n UDP-D-galacturonate <=> n UDP + Pectin (R05191, EC 2.4.1.43). Catalysed by alpha-1,4-galacturonosyltransferase: 129291533, 129293740, 129320700, 129308567, 129286009, 129301158, 129314516, 129314586, 129288448, 129288986, 129290123, 129304609.
GDP-L-fucose <=> GDP-4-dehydro-6-deoxy-D-mannose. GDP-L-fucose + NADP+ <=> GDP-4-dehydro-6-deoxy-D-mannose + NADPH + H+ (R05692, EC 1.1.1.271). Catalysed by GDP-L-fucose synthase: 129320781.
D-Fructose => D-Fructose 6-phosphate. ATP + D-Fructose <=> ADP + D-Fructose 6-phosphate (R00760, EC 2.7.1.1, 2.7.1.4). Catalysed by hexokinase: 129321262, 129301815, 129289476, 129303531; fructokinase: 129305434, 129321399, 129313441, 129301862.
alpha-D-Xylose 1-phosphate <=> UDP-D-xylose. UTP + alpha-D-Xylose 1-phosphate <=> Diphosphate + UDP-D-xylose (R01471, EC 2.7.7.64). Catalysed by UDP-sugar pyrophosphorylase: 129294265, 129304189.
N-Acetyl-D-galactosamine => N-Acetyl-alpha-D-galactosamine 1-phosphate. N-Acetyl-D-galactosamine + ATP <=> N-Acetyl-alpha-D-galactosamine 1-phosphate + ADP (R08967, EC 2.7.1.157). Catalysed by N-acetylgalactosamine kinase: 129320477, 129309170, 129298842.

Other genes on the map:
129304984: NADH--cytochrome b5 reductase 1-like [K00326; EC 1.6.2.2]
129305945: NADH--cytochrome b5 reductase 1-like [K00326; EC 1.6.2.2]
129319445: NADH-cytochrome b5 reductase-like protein [K00326; EC 1.6.2.2]
129294950: NADH--cytochrome b5 reductase 1-like isoform X1 [K00326; EC 1.6.2.2]
129299256: NADH-cytochrome b5 reductase-like protein [K00326; EC 1.6.2.2]
129312683: NADH--cytochrome b5 reductase 1-like isoform X1 [K00326; EC 1.6.2.2]
129302860: NADH--cytochrome b5 reductase 1-like [K00326; EC 1.6.2.2]
129294107: trifunctional UDP-glucose 4,6-dehydratase/UDP-4-keto-6-deoxy-D-glucose 3,5-epimerase/UDP-4-keto-L-rhamnose-reductase RHM1-like [K12450; EC 4.2.1.76]
129298943: trifunctional UDP-glucose 4,6-dehydratase/UDP-4-keto-6-deoxy-D-glucose 3,5-epimerase/UDP-4-keto-L-rhamnose-reductase RHM1-like [K12450; EC 4.2.1.76]
129302235: trifunctional UDP-glucose 4,6-dehydratase/UDP-4-keto-6-deoxy-D-glucose 3,5-epimerase/UDP-4-keto-L-rhamnose-reductase RHM1-like [K12450; EC 4.2.1.76]
129314429: trifunctional UDP-glucose 4,6-dehydratase/UDP-4-keto-6-deoxy-D-glucose 3,5-epimerase/UDP-4-keto-L-rhamnose-reductase RHM1 [K12450; EC 4.2.1.76]
129316142: trifunctional UDP-glucose 4,6-dehydratase/UDP-4-keto-6-deoxy-D-glucose 3,5-epimerase/UDP-4-keto-L-rhamnose-reductase RHM1-like [K12450; EC 4.2.1.76]
129321606: bifunctional dTDP-4-dehydrorhamnose 3,5-epimerase/dTDP-4-dehydrorhamnose reductase [K12451; EC 5.1.3.-, 1.1.1.-]
129322249: GDP-mannose 4,6 dehydratase 1 [K01711; EC 4.2.1.47]

The pathway described above: Amino sugar and nucleotide sugar metabolism - Prosopis cineraria
KEGG pathway pcin00520
Class: Metabolism > Glycan biosynthesis and metabolism

Modules complete in this genome:
UDP-Glc biosynthesis, Glc => UDP-Glc (M00549)
UDP-GlcNAc biosynthesis, eukaryotes, Fru-6P => UDP-GlcNAc (M00892)
UDP-L-Ara biosynthesis, L-Ala => UDP-L-Ala (M00998)
UDP-Xyl/L-Ara biosynthesis, UDP-Glc => UDP-Xyl => UDP-L-Ala (M00997)
UDP-GlcA/GalA biosynthesis, UDP-Glc => UDP-GlcA => UDP-GalA (M00999)
UDP-GlcA biosynthesis, myo-inositol => GlcA => UDP-GlcA (M00994)
UDP-GlcNAc biosynthesis, GlcNAc => UDP-GlcNAc (M01003)
GDP-Man biosynthesis, Man => GDP-Man (M01015)
GDP-L-Fuc biosynthesis, L-Fuc => GDP-L-Fuc (M01001)
GDP-Man biosynthesis, Fru-6P => GDP-Man (M01000)
